# Hormone signaling - Daktulosphaira vitifoliae (grape phylloxera)
KEGG pathway dvt04081
Organism: Daktulosphaira vitifoliae (grape phylloxera) (Eukaryotes > Animals > Insects > other Insecta)
Projected from a reference pathway through KEGG orthologs, so not all of it need apply to this organism.
Class: Environmental Information Processing > Signaling molecules and interaction

Interactions and regulation (reference wiring, genes placed by orthology):
* Key: -> activation, -| inhibition, => induced expression, =| repressed expression, --- binding, -+- dissociation, ..> indirect effect, -/- lost interaction, ... state change.
* Galphaq group (Galphaq, Gbeta13F, Gbeta5, Ggamma30A) -> Plc21C/norpA
* Urodilatin -> 126905811 [NPR1]/126908442 [NPR1]
* 126905811 [NPR1]/126908442 [NPR1] -> 3',5'-Cyclic GMP
* 3',5'-Cyclic GMP -> for/126893682 [PRKG1]
* Pdfr/126895444 [CRHR1]/126895446 [CRHR1] -> Galphaq group; Galphai group (Galphai, Galphao, Gbeta13F, Gbeta5, Ggamma30A); Galphas group (Galphas, Gbeta13F, Gbeta5, Ggamma30A)
* Galphas group -> Adcy2 group (Adcy2, Ac3, 126898505 [ADCY1], 126894686 [ADCY5], 126896987 [ADCY8])
* Adcy2 group -> 3',5'-Cyclic AMP
* 3',5'-Cyclic AMP -> Pka-C1 group (Pka-C1, 126897927 [PKA], 126902019 [PKA], 126910436 [PKA])
* Galphai group -| Adcy2 group
* L-Noradrenaline/L-Adrenaline -> 126901623 [ADRA1A]
* 126901623 [ADRA1A] -> Galphaq group
* 126895272 [HCRTR2]/126907629 [HCRTR2] -> Galphaq group; Galphas group
* 126906863 [PRLHR] -> Galphaq group; Galphai group
* Dopamine -> 126903082 [DRD1]; Dop2R; the complex of 126903082 [DRD1] + Dop2R
* Dop2R -> Galphai group
* 126903082 [DRD1] -> Galphas group
* 126903082 [DRD1] -> Galphaq group
* 126903082 [DRD1] --- Dop2R
* Galphai group -> Nos
* 126894333 [INS]/126902889 [INS] -> 126893737 [INSR]/126904500 [INSR]
* 126899027 [TSHR]/126907084 [TSHR] -> Galphas group; Galphaq group
* hop -> Stat92E
* 126900569 [GHSR] -> Galphas group; Galphaq group
* 3',5'-Cyclic AMP -> Epac
* cta group (cta, Gbeta13F, Gbeta5, Ggamma30A) -> 126895805 [RHOA]/126895806 [RHOA]/126902432 [RHOA]
* Mad/126902453 [SMAD1] -> Med
* Src64B -> Pi3K92E/126899529 [PIK3R1_2_3]/126902698 [PIK3R1_2_3]

Genes:
* Galphaq (126905789): guanine nucleotide-binding protein G(q) subunit alpha isoform X1 [K04634]
* Gbeta13F (126893778): guanine nucleotide-binding protein G(I)/G(S)/G(T) subunit beta-1 [K04536]
* Gbeta5 (126904658): guanine nucleotide-binding protein subunit beta-5 [K04539]
* Ggamma30A (126904893): guanine nucleotide-binding protein subunit gamma-e [K04547]
* Plc21C (126893929): 1-phosphatidylinositol 4,5-bisphosphate phosphodiesterase classes I and II [K05858; EC 3.1.4.11]
* norpA (126897025): 1-phosphatidylinositol 4,5-bisphosphate phosphodiesterase [K05858; EC 3.1.4.11]
* Galphas (126908157): guanine nucleotide-binding protein G(s) subunit alpha [K04632]
* 126898505: Ca(2+)/calmodulin-responsive adenylate cyclase-like isoform X1 [K08041; EC 4.6.1.1]
* Adcy2 (126895353): adenylate cyclase type 2 isoform X1 [K08042; EC 4.6.1.1]
* Ac3 (126897581): adenylate cyclase type 3 isoform X1 [K08043; EC 4.6.1.1]
* 126894686: adenylate cyclase type 5 isoform X1 [K08045; EC 4.6.1.1]
* 126896987: adenylyl cyclase 78C-like isoform X1 [K08048; EC 4.6.1.1]
* 126897927: cAMP-dependent protein kinase catalytic subunit alpha-like [K04345; EC 2.7.11.11]
* Pka-C1 (126901900): cAMP-dependent protein kinase catalytic subunit 1 [K04345; EC 2.7.11.11]
* 126902019: cAMP-dependent protein kinase catalytic subunit alpha-like [K04345; EC 2.7.11.11]
* 126910436: cAMP-dependent protein kinase catalytic subunit gamma-like [K04345; EC 2.7.11.11]
* Galphai (126897722): guanine nucleotide-binding protein G(i) subunit alpha [K04630]
* Galphao (126895845): guanine nucleotide-binding protein G(o) subunit alpha [K04534]
* 126895444: diuretic hormone receptor-like [K04578]
* 126895446: diuretic hormone receptor-like isoform X1 [K04578]
* Pdfr (126901960): PDF receptor isoform X1 [K04579]
* 126906863: prolactin-releasing peptide receptor isoform X1 [K04314]
* 126895272: orexin receptor type 2-like [K04239]
* 126907629: QRFP-like peptide receptor isoform X1 [K04239]
* 126899027: lutropin-choriogonadotropic hormone receptor-like isoform X1 [K04249]
* 126907084: lutropin-choriogonadotropic hormone receptor-like [K04249]
* hop (126900421): tyrosine-protein kinase hopscotch [K04447; EC 2.7.10.2]
* Stat92E (126908329): signal transducer and activator of transcription 5B isoform X1 [K11224]
* Epac (126895583): rap guanine nucleotide exchange factor 4 [K04351]
* kar (126901866): monocarboxylate transporter 10 isoform X1 [K08187]
* Src64B (126901119): tyrosine-protein kinase Src64B [K05704; EC 2.7.10.2]
* 126905811: atrial natriuretic peptide receptor 1 isoform X1 [K12323; EC 4.6.1.2]
* 126908442: atrial natriuretic peptide receptor 1 isoform X1 [K12323; EC 4.6.1.2]
* 126893682: cGMP-dependent protein kinase, isozyme 1-like isoform X1 [K07376; EC 2.7.11.12]
* for (126896143): cGMP-dependent protein kinase, isozyme 2 forms cD5/T2 isoform X1 [K07376; EC 2.7.11.12]
* 126901623: octopamine receptor-like isoform X1 [K04135]
* 126903082: dopamine receptor 1-like [K04144]
* Dop2R (126905893): dopamine D2-like receptor isoform X1 [K04145]
* Nos (126897071): nitric oxide synthase, salivary gland isoform X1 [K13240; EC 1.14.13.39]
* Pi3K92E (126903580): phosphatidylinositol 4,5-bisphosphate 3-kinase catalytic subunit delta isoform [K00922; EC 2.7.1.153]
* 126899529: phosphatidylinositol 3-kinase regulatory subunit gamma-like isoform X1 [K02649]
* 126902698: phosphatidylinositol 3-kinase regulatory subunit gamma isoform X1 [K02649]
* 126894333: insulin-like isoform X1 [K04526]
* 126902889: insulin-like [K04526]
* 126893737: insulin-like receptor [K04527; EC 2.7.10.1]
* 126904500: insulin-like peptide receptor [K04527; EC 2.7.10.1]
* 126900569: FMRFamide receptor-like [K04284]
* cta (126900305): guanine nucleotide-binding protein subunit alpha homolog [K04346]
* 126895805: ras-like GTP-binding protein Rho1 [K04513]
* 126895806: ras-like GTP-binding protein Rho1 [K04513]
* 126902432: ras-like GTP-binding protein rhoA isoform X1 [K04513]
* sax (126899219): activin receptor type-1 [K04675; EC 2.7.11.30]
* 126896375: bone morphogenetic protein receptor type-1B-like [K13578; EC 2.7.11.30]
* Mad (126896602): protein mothers against dpp [K04676]
* 126902453: protein mothers against dpp-like isoform X1 [K04676]
* Med (126906999): mothers against decapentaplegic homolog 4 isoform X1 [K04501]
* AdipoR (126904220): adiponectin receptor protein isoform X1 [K07297]
* 126893951: serine/threonine-protein kinase STK11-like isoform X1 [K07298; EC 2.7.11.1]
